# Lipid metabolism > fatty acid metabolism > plastidial fatty acid synthase (ptFAS) system > enoyl-ACP reductase (ER)

Organism: Beta vulgaris subsp. vulgaris
Source: MapMan bin assignment (MapMan store resource 534)

Genes assigned to this bin (1):
- bv4_071690_gjzi

Identifier: 5.1.4.5
Parent bin: Lipid metabolism > fatty acid metabolism > plastidial fatty acid synthase (ptFAS) system
